Organism: Bifidobacterium aerophilum. Proteins placed by automatic annotation (unreviewed entries).

Sub-pathway: D-ribose 5-phosphate from beta-D-ribopyranose
Step 2 of 2: ribokinase (EC 2.7.1.15). Genes: rbsK (GFD25_00775, A0A6N9Z240)
  D-ribose + ATP = D-ribose 5-phosphate + ADP + H(+) [RHEA:13697]

Pathway: D-ribose degradation (carbohydrate metabolism) in Bifidobacterium aerophilum.
